CTP biosynthesis via de novo pathway in Meiothermus ruber DSM 1279

Class: Pyrimidine metabolism. Proteins placed by automatic annotation (unreviewed entries).

Sub-pathway: UDP from UMP (UMPK route)
Step 1 of 1: UMP kinase (EC 2.7.4.22). Genes: pyrH (Mrub_1782, D3PSV9)
  UMP + ATP = UDP + ADP [RHEA:24400]

Sub-pathway: CTP from UDP
Step 2 of 2: CTP synthase (glutamine hydrolyzing) (EC 6.3.4.2). Genes: pyrG (Mrub_1439, A0A806CSV2)
  UTP + L-glutamine + ATP + H2O = CTP + L-glutamate + ADP + phosphate + 2 H(+) [RHEA:26426]
  L-glutamine + H2O = L-glutamate + NH4(+) [RHEA:15889]
  UTP + NH4(+) + ATP = CTP + ADP + phosphate + 2 H(+) [RHEA:16597]
